Organism: Salibaculum griseiflavum. Proteins placed by automatic annotation (unreviewed entries).

Member: 3-deoxy-8-phosphooctulonate synthase (EC 2.5.1.55). Genes: kdsA (DFK10_04790, A0A2V1P6X3)
  D-arabinose 5-phosphate + phosphoenolpyruvate + H2O = 3-deoxy-alpha-D-manno-2-octulosonate-8-phosphate + phosphate [RHEA:14053]

Pathway: lipopolysaccharide biosynthesis (bacterial outer membrane biogenesis) in Salibaculum griseiflavum.
